Glycine and Serine Metabolism in Demequina flava NBRC 105854
Subsystem of EMBL GEMs Demequina flava NBRC 105854, a genome-scale metabolic model of Demequina flava NBRC 105854. It holds 9 reactions and 11 genes.
The model file names no subsystems; reactions are grouped by the subsystem or pathway that their identifiers have in BiGG, VMH, KEGG or MetaCyc, so a group may be only a fragment of its pathway.

- NADP+ + D-Serine <=> 2-Aminomalonate semialdehyde + H+ + NADPH in the cytosol. D-serine dehydrogenase, encoded by WP_061960500.1.
- NADP+ + L-Serine <=> 2-Aminomalonate semialdehyde + H+ + NADPH in the cytosol. L-serine dehydrogenase (EC 1.1.1.276), encoded by WP_061960500.1 or WP_061960882.1.
- ATP + (R)-Glycerate => D-Glycerate 2-phosphate + ADP + H+ in the cytosol. Glycerate kinase (EC 2.7.1.31), encoded by WP_082095966.1.
- 3-Phospho-D-glycerate + NAD+ => 3-Phosphohydroxypyruvate + H+ + NADH in the cytosol. Phosphoglycerate dehydrogenase (EC 1.1.1.95), encoded by WP_061960382.1.
- 3-Phosphohydroxypyruvate + L-Glutamate => 2-Oxoglutarate + O-Phospho-L-serine in the cytosol. Phosphoserine transaminase (EC 2.6.1.52), encoded by WP_061961610.1.
- H2O + O-Phospho-L-serine => Phosphate + L-Serine in the cytosol. Phosphoserine phosphatase (L-serine) (EC 3.1.3.3), encoded by WP_061961075.1 or WP_061962004.1.
- L-Serine + 5,6,7,8-Tetrahydrofolate <=> Glycine + H2O + 5,10-Methylenetetrahydrofolate in the cytosol. Glycine hydroxymethyltransferase, reversible (EC 2.1.2.1), encoded by WP_061960850.1.
- L-Serine => Ammonium + Pyruvate in the cytosol. L-serine deaminase (EC 4.3.1.19), encoded by WP_061961835.1.
- NAD+ + L-Threonine => L-2-Amino-3-oxobutanoate + H+ + NADH in the cytosol. L-threonine dehydrogenase (EC 1.1.1.103), encoded by WP_061960309.1 or WP_061960710.1.